AMP biosynthesis via de novo pathway in Puccinia graminis f. sp. tritici CRL 75-36-700-3

Class: Purine metabolism. Proteins placed by automatic annotation (unreviewed entries).

Sub-pathway: AMP from IMP
Step 1 of 2: adenylosuccinate synthase (EC 6.3.4.4). Genes: PGTG_06540 (E3K8B9)
  IMP + L-aspartate + GTP = N(6)-(1,2-dicarboxyethyl)-AMP + GDP + phosphate + 2 H(+) [RHEA:15753]
Step 2 of 2: adenylosuccinate lyase (EC 4.3.2.2). Genes: PGTG_13276 (E3KRY2)
  (2S)-2-[5-amino-1-(5-phospho-beta-D-ribosyl)imidazole-4-carboxamido]succinate = 5-amino-1-(5-phospho-beta-D-ribosyl)imidazole-4-carboxamide + fumarate [RHEA:23920]
  N(6)-(1,2-dicarboxyethyl)-AMP = fumarate + AMP [RHEA:16853]
